Galactose metabolism in Corticimicrobacter populi

Class: Carbohydrate metabolism. Proteins placed by automatic annotation (unreviewed entries).

Member: UDP-glucose 4-epimerase (EC 5.1.3.2). Genes: galE (DD235_12450, A0A2V1JVQ2)
  UDP-alpha-D-glucose = UDP-alpha-D-galactose [RHEA:22168]
